Polyamine metabolism > polyamine conjugation > polyamine N-acetyltransferase (NATA)
Acer truncatum, MapMan bin assignment (PLAZA 5.0)

Identifier: 8.4.3
Parent bin: Polyamine metabolism > polyamine conjugation

Genes assigned to this bin (2):
- Atru.chr12.813
- Atru.chr12.812
